One subsystem of EMBL GEMs Yuhushiella deserti CGMCC 4 5579, a genome-scale metabolic model of Yuhushiella deserti CGMCC 4 5579: 16 reactions and 18 genes.
The model file names no subsystems; reactions are grouped by the subsystem or pathway that their identifiers have in BiGG, VMH, KEGG or MetaCyc, so a group may be only a fragment of its pathway.

1. Allantoate amidinohydrolase  reversible, EC 3.5.3.4
   Allantoate + H2O ⇌ (-)-Ureidoglycolate + Urea  (cytosol)
   Genes: WP_092526313.1

2. Phosphoribosylpyrophosphate synthetase, EC 2.7.6.1
   ATP + Alpha-D-Ribose 5-phosphate ⇌ AMP + H+ + 5-Phospho-alpha-D-ribose 1-diphosphate  (cytosol)
   Genes: WP_092529228.1

3. ATP phosphoribosyltransferase, EC 2.4.2.17
   ATP + 5-Phospho-alpha-D-ribose 1-diphosphate → Diphosphate + 1-(5-Phosphoribosyl)-ATP  (cytosol)
   Genes: WP_092534378.1

4. Phosphoribosyl-ATP pyrophosphatase, EC 3.6.1.31
   H2O + 1-(5-Phosphoribosyl)-ATP → H+ + Diphosphate + 1-(5-Phosphoribosyl)-AMP  (cytosol)
   Genes: WP_092534381.1

5. Phosphoribosyl-AMP cyclohydrolase, EC 3.5.4.19
   H2O + 1-(5-Phosphoribosyl)-AMP → 1-(5-Phosphoribosyl)-5-[(5-phosphoribosylamino)methylideneamino]imidazole-4-carboxamide  (cytosol)
   Genes: WP_092531832.1

6. 1-(5-phosphoribosyl)-5-[(5-phosphoribosylamino)methylideneamino)imidazole-4-carboxamide isomerase, EC 5.3.1.16
   1-(5-Phosphoribosyl)-5-[(5-phosphoribosylamino)methylideneamino]imidazole-4-carboxamide ⇌ 5-[(5-phospho-1-deoxyribulos-1-ylamino)methylideneamino]-1-(5-phosphoribosyl)imidazole-4-carboxamide  (cytosol)
   Genes: WP_092531853.1

7. Imidazole-glycerol-3-phosphate synthase, EC 4.1.3.-
   L-Glutamine + 5-[(5-phospho-1-deoxyribulos-1-ylamino)methylideneamino]-1-(5-phosphoribosyl)imidazole-4-carboxamide → 5-Amino-1-(5-Phospho-D-ribosyl)imidazole-4-carboxamide + D-erythro-1-(Imidazol-4-yl)glycerol 3-phosphate + L-Glutamate + H+  (cytosol)
   Genes: WP_092531838.1

8. Imidazoleglycerol-phosphate dehydratase, EC 4.2.1.19
   D-erythro-1-(Imidazol-4-yl)glycerol 3-phosphate → H2O + 3-(Imidazol-4-yl)-2-oxopropyl phosphate  (cytosol)
   Genes: WP_092531901.1

9. Histidinol-phosphate transaminase, EC 2.6.1.9
   L-Glutamate + 3-(Imidazol-4-yl)-2-oxopropyl phosphate → 2-Oxoglutarate + L-Histidinol phosphate  (cytosol)
   Genes: WP_092527438.1 or WP_092531904.1 or WP_092533020.1

10. Histidinol-phosphatase, EC 3.1.3.15
   H2O + L-Histidinol phosphate → L-Histidinol + Phosphate  (cytosol)
   Genes: WP_092531053.1

11. Histidinol dehydrogenase, EC 1.1.1.23
   H2O + L-Histidinol + 2 NAD+ → 3 H+ + L-Histidine + 2 NADH  (cytosol)
   Genes: WP_092531907.1

12. Histidase r, EC 4.3.1.3
   L-Histidine → Ammonium + Urocanate  (cytosol)
   Genes: WP_092528540.1 or WP_092529305.1

13. Urocanase, EC 4.2.1.49
   H2O + Urocanate → 4-Imidazolone-5-propanoate  (cytosol)
   Genes: WP_092528187.1

14. Imidazolonepropionase, EC 3.5.2.7
   H2O + 4-Imidazolone-5-propanoate → H+ + N-Formimidoyl-L-glutamate  (cytosol)
   Genes: WP_092528181.1

15. FORGLUIH, EC 3.5.3.13
   2 H+ + H2O + N-Formimidoyl-L-glutamate → Ammonia + N-Formyl-L-glutamate  (cytosol)
   Genes: WP_092528183.1

16. N-Formyl-L-glutamate amidohydrolase, EC 3.5.1.68
   H2O + N-Formyl-L-glutamate → Formate + L-Glutamate + 2 H+  (cytosol)

Subsystem: Histidine metabolism